Organism: Acetobacter oeni. Proteins placed by automatic annotation (unreviewed entries).

Sub-pathway: L-valine from pyruvate
Step 1 of 4: acetolactate synthase (EC 2.2.1.6). Genes: AOE01nite_23990 (A0A511XMK0), ilvH (AOE01nite_24000, A0A511XMM5)
  2 pyruvate + H(+) = (2S)-2-acetolactate + CO2 [RHEA:25249]
Step 2 of 4: ketol-acid reductoisomerase (NADP(+)) (EC 1.1.1.86); ketol-acid reductoisomerase [NAD(P)(+)] (EC 1.1.1.383). Genes: ilvC (AOE01nite_24010, A0A511XMK2)
  (2R)-2,3-dihydroxy-3-methylbutanoate + NADP(+) = (2S)-2-acetolactate + NADPH + H(+) [RHEA:22068]
  (2R,3R)-2,3-dihydroxy-3-methylpentanoate + NADP(+) = (S)-2-ethyl-2-hydroxy-3-oxobutanoate + NADPH + H(+) [RHEA:13493]
Step 3 of 4: dihydroxy-acid dehydratase (EC 4.2.1.9). Genes: ilvD (AOE01nite_19910, A0A511XLE6)
  (2R)-2,3-dihydroxy-3-methylbutanoate = 3-methyl-2-oxobutanoate + H2O [RHEA:24809]
  (2R,3R)-2,3-dihydroxy-3-methylpentanoate = (S)-3-methyl-2-oxopentanoate + H2O [RHEA:27694]
Step 4 of 4: branched-chain-amino-acid transaminase (EC 2.6.1.42). Genes: ilvE1 (AOE01nite_09690, A0A511XIG8)
  L-leucine + 2-oxoglutarate = 4-methyl-2-oxopentanoate + L-glutamate [RHEA:18321]
  L-isoleucine + 2-oxoglutarate = (S)-3-methyl-2-oxopentanoate + L-glutamate [RHEA:24801]
  L-valine + 2-oxoglutarate = 3-methyl-2-oxobutanoate + L-glutamate [RHEA:24813]

Pathway: L-valine biosynthesis (amino-acid biosynthesis) in Acetobacter oeni.
